A KEGG organism pathway
Organism: Pseudomonas asgharzadehiana (Prokaryotes > Bacteria > other Gammaproteobacteria > Pseudomonas)
The steps and any description are KEGG's general ones. This genome's genes are matched to them by orthology.

[Reactions]
* Hydrogen selenide => Selenophosphoric acid. ATP + Hydrogen selenide + H2O <=> AMP + Selenophosphoric acid + Orthophosphate (R03595, EC 2.7.9.3). Catalysed by selenide, water dikinase: selD (KSS96_10395).
* Selenate => Adenylyl selenate. ATP + Selenate <=> Diphosphate + Adenylyl selenate (R04929, EC 2.7.7.4). Catalysed by bifunctional enzyme CysN/CysC: cysN (KSS96_04605), cysN (KSS96_11490); sulfate adenylyltransferase subunit 2: cysD (KSS96_04600), cysD (KSS96_11500).
* L-Selenocysteine => L-Selenocystathionine. O-Phosphorylhomoserine + L-Selenocysteine <=> L-Selenocystathionine + Orthophosphate (R04944, EC 2.5.1.48). Catalysed by cystathionine gamma-synthase: KSS96_12125.
* L-Selenocystathionine => Selenohomocysteine. L-Selenocystathionine + H2O <=> Selenohomocysteine + Ammonia + Pyruvate (R04941, EC 4.4.1.13). Catalysed by cysteine-S-conjugate beta-lyase: KSS96_14060.
* Selenohomocysteine => L-Selenomethionine. Selenohomocysteine + 5-Methyltetrahydropteroyltri-L-glutamate <=> L-Selenomethionine + Tetrahydropteroyltri-L-glutamate (R09365, EC 2.1.1.13, 2.1.1.14). Catalysed by 5-methyltetrahydrofolate--homocysteine methyltransferase: metH (KSS96_16355); 5-methyltetrahydropteroyltriglutamate--homocysteine methyltransferase: metE (KSS96_17200).
* L-Selenomethionine => Methaneselenol. L-Selenomethionine + H2O <=> Methaneselenol + Ammonia + 2-Oxobutanoate (R04770, EC 4.4.1.11). Catalysed by methionine-gamma-lyase: KSS96_12920.
* L-Selenomethionine => Selenomethionyl-tRNA(Met). ATP + L-Selenomethionine + tRNA(Met) <=> AMP + Diphosphate + Selenomethionyl-tRNA(Met) (R04773, EC 6.1.1.10). Catalysed by methionyl-tRNA synthetase: metG (KSS96_06465).
* L-Selenocysteine => L-Selenocystathionine. O-Succinyl-L-homoserine + L-Selenocysteine <=> L-Selenocystathionine + Succinate (R04946, EC 2.5.1.48). Catalysed by cystathionine gamma-synthase: KSS96_12125.

[Compounds on the reference map, across all species]
Protein; L-Alanine; Hydrogen selenide; Dimethyl selenide; Selenophosphoric acid; L-Selenomethionine; Selenomethionyl-tRNA(Met); Selenite; Adenylyl selenate; L-Selenocysteine; Se-Methyl-L-selenocysteine; Se-Methylselenomethionine; gamma-Glutamyl-Se-methylselenocysteine; Selenate; Selenohomocysteine; L-Selenocystathionine; Methaneselenol; L-Seryl-tRNA(Sec); L-Selenocysteinyl-tRNA(Sec); O-Phosphoseryl-tRNA(Sec); Selenodiglutathione; Glutathioselenol; Trimethylselenonium; 1-Methylseleno-N-acetyl-D-galactosamine; Methylselenic acid; Methylselenopyruvate; Methylselenocysteine Se-oxide

Name of this pathway: Selenocompound metabolism - Pseudomonas asgharzadehiana
KEGG pathway pasg00450
Class: Metabolism > Metabolism of other amino acids
